Organism: Rattus norvegicus

Inferred computationally, by protein orthology, from the curated human pathway; names of forms and residue numbers follow that pathway's proteins.

Steps in order, forming a cycle whose starting point here is arbitrary:

Step 1. Enzyme-bound ATP is released
Inputs: 3 H+ [mitochondrial intermembrane space] + ATPase:ATP [mitochondrial inner membrane]
Outputs: ATP [mitochondrial matrix] + F1Fo ATP synthase [mitochondrial inner membrane] + 3 H+ [mitochondrial matrix]
Catalysed by: ATPase:ATP [mitochondrial inner membrane], proton transmembrane transporter activity (active unit: F1Fo ATP synthase)
Where:
  ATPase:ATP = complex of ATP, F1Fo ATP synthase
  F1Fo ATP synthase = complex of ATP5PO, ATPase CF(0), ATPase CF(1), ATP5S tetramer
  ATPase CF(0) = complex of ATP5PD, Atp5mk, ATP5MF, Ghost homologue of ATP5MJ, Mt-atp6 (ATP6), Mt-atp8 (ATP8), 8 ATP synthase subunit c, ATP5PF, ATP5MG, ATP5PB, ATP5ME
  ATP synthase subunit c = any of Atp5mc3(62-136), Atp5mc1, Atp5mc2
  ATPase CF(1) = complex of Atp5f1e, Atp5f1d, Atp5f1c, 3 Atp5f1b, 3 Atp5f1a
  ATP5S tetramer = complex of 4 ATP5S (Dmac2l)
References, PMID: 4517936
Follows, from another pathway: Electron transfer from reduced cytochrome c to molecular oxygen; NADH enters the respiratory chain at Complex I; Electron transfer from ubiquinol to cytochrome c of complex III
Followed by: step 2
Leads on, in another pathway, to: ADP-ATP translocase maintains a high ADP:ATP ratio in the matrix

Step 2. ADP and Pi bind to ATPase
Inputs: Pi [mitochondrial matrix] + F1Fo ATP synthase [mitochondrial inner membrane] + ADP [mitochondrial matrix]
Outputs: ATPase:ADP:Pi [mitochondrial inner membrane]
Where:
  ATPase:ADP:Pi = complex of Pi, F1Fo ATP synthase, ADP
References, PMID: 4517936
Follows, from another pathway: ADP-ATP translocase maintains a high ADP:ATP ratio in the matrix
Followed by: step 3

Step 3. ATPase synthesizes ATP
Inputs: ATPase:ADP:Pi [mitochondrial inner membrane]
Outputs: H2O [mitochondrial matrix] + ATPase:ATP [mitochondrial inner membrane]
Catalysed by: ATPase:ADP:Pi [mitochondrial inner membrane], proton-transporting ATP synthase activity, rotational mechanism (active unit: F1Fo ATP synthase) (EC 7.1.2.2)
References, PMID: 4517936
Followed by: step 1

Participating genes (19): ATP6, ATP8, Atp5f1a, Atp5f1b, Atp5f1c, Atp5f1d, Atp5f1e, Atp5mc1, Atp5mc2, Atp5mc3, Atp5me, Atp5mf, Atp5mg, Atp5mk, Atp5pb, Atp5pd, Atp5pf, Atp5po, Dmac2l

Pathway: Formation of ATP by chemiosmotic coupling
Reactome R-RNO-163210; GO: proton motive force-driven mitochondrial ATP synthesis (GO:0042776)

Part of: Aerobic respiration and respiratory electron transport

References, PMID: 37244256, 21874297, 4517936, 38396915, 35330152